# Phenylalanine, tyrosine and tryptophan biosynthesis - Anopheles funestus (African malaria mosquito)
KEGG pathway afun00400
Organism: Anopheles funestus (African malaria mosquito) (Eukaryotes > Animals > Insects > Diptera)
The steps and any description are KEGG's general ones. This genome's genes are matched to them by orthology.
Class: Metabolism > Amino acid metabolism

[Reactions]
  Phenylpyruvate <=> L-Phenylalanine. L-Phenylalanine + 2-Oxoglutarate <=> Phenylpyruvate + L-Glutamate (R00694, EC 2.6.1.1, 2.6.1.5). Catalysed by tyrosine aminotransferase: Tat (125775023); aspartate aminotransferase, cytoplasmic: Got1 (125761289); aspartate aminotransferase, mitochondrial: Got2 (125762531).
  3-(4-Hydroxyphenyl)pyruvate <=> L-Tyrosine. L-Tyrosine + 2-Oxoglutarate <=> 3-(4-Hydroxyphenyl)pyruvate + L-Glutamate (R00734, EC 2.6.1.1, 2.6.1.5). Catalysed by tyrosine aminotransferase: Tat; aspartate aminotransferase, cytoplasmic: Got1; aspartate aminotransferase, mitochondrial: Got2.
  L-Phenylalanine => L-Tyrosine. Tetrahydrobiopterin + L-Phenylalanine + Oxygen <=> Dihydrobiopterin + L-Tyrosine + H2O (R01795, EC 1.14.16.1). Catalysed by phenylalanine-4-hydroxylase: 125769283.
